Organism: Actinokineospora iranica. Proteins placed by automatic annotation (unreviewed entries).

Other members. Genes: SAMN05216174_12167 (A0A1G6YFF5)

Pathway: methylamine degradation (one-carbon metabolism) in Actinokineospora iranica.
